Glycerol fermentation in Aspergillus ochraceoroseus

Class: Polyol metabolism. Proteins placed by automatic annotation (unreviewed entries).

Sub-pathway: glycerone phosphate from glycerol (oxidative route)
Step 2 of 2: glycerone kinase (EC 2.7.1.29); triokinase (EC 2.7.1.28). Genes: AOCH_001112 (A0A0F8UK24), AOCH_006781 (A0A0F8X5E8)
  dihydroxyacetone + ATP = dihydroxyacetone phosphate + ADP + H(+) [RHEA:15773]
  D-glyceraldehyde + ATP = D-glyceraldehyde 3-phosphate + ADP + H(+) [RHEA:13941]
